Alginate biosynthesis in Zobellella taiwanensis

Class: Glycan biosynthesis. Proteins placed by automatic annotation (unreviewed entries).

Other members. Genes: C7I36_00665 (A0A2P7RDR6)
